Organism: Sulfurihydrogenibium azorense Az-Fu1, genome GCF_000021545.1 (Aquificota); 3 of 8 orthologous groups of one pathway present.

- Rpe, Ribulose-5-phosphate 3-epimerase (COG0036; EC 5.1.3.1): SULAZ_RS05155 (WP_012674215.1, 220 aa)
  D-ribulose 5-phosphate = D-xylulose 5-phosphate
- RpiB, Ribose 5-phosphate isomerase B (COG0698; EC 5.3.1.6): SULAZ_RS07235 (WP_012673601.1, 148 aa)
  aldehydo-D-ribose 5-phosphate = D-ribulose 5-phosphate
- TalB, Transaldolase (COG0176; EC 2.2.1.2): SULAZ_RS03740 (WP_012674127.1, 218 aa)
  D-sedoheptulose 7-phosphate + D-glyceraldehyde 3-phosphate = D-erythrose 4-phosphate + beta-D-fructose 6-phosphate
Not found in this genome: Zwf (COG0364), Pgl (COG0363), Gnd (COG0362), RpiA (COG0120), TktA (COG0021)

Pathway or system: Pentose phosphate pathway.
